Type III secretion system in Allomeiothermus silvanus DSM 9946

Genome GCF_000092125.1 (Deinococcota); 1 of 37 orthologous groups present.

- MltE, Lytic murein transglycosylase or regulatory protein (may contain LysM/invasin domain), includes type III secretion system proteins IagB/IpgF/YsaH (COG0741): MESIL_RS02040 (WP_041652236.1, 567 aa), MESIL_RS02590 (WP_013157051.1, 154 aa), MESIL_RS08935 (WP_148225960.1, 247 aa), MESIL_RS17900 (WP_013159833.1, 158 aa)
Not found in this genome: FlgN (COG3418), LcrH (COG6021), LcrQ (COG6030), SctA (COG6009), SctB (COG6010), SctD (COG6011), SctE (COG5613), SctF (COG6012), SctG (COG3126), SctI (COG6013), SctJ (COG4669), SctK (COG6014), SctL (COG1317), SctN (COG1157), SctO (COG6015), SctP (COG6016), SctQ (COG1886), SctR (COG4790), SctS (COG4794), SctT (COG4791), SctU (COG4792), SctV (COG4789), SctW (COG6017), SycN (COG6023), TyeA (COG6024), YlqH (COG2257), YopE (COG6025), YopH (COG5599), YopM (COG4886), YopP (COG6026), YopR (COG6028), YopT (COG6029), YscB (COG6020), YscE (COG6019), YscG (COG6018), YscX (COG6022)
